Pathway: Ribosome - Sellimonas caecigallum
KEGG pathway scag03010
Organism: Sellimonas caecigallum (Prokaryotes > Bacteria > Clostridia > Sellimonas)
Derived from the reference map by orthology, which does not show that the pathway is active here.
Only part of this genome's gene assignments is listed here.
Class: Genetic Information Processing > Translation

[Genes]
* rplA (ACI3DM_07590): large subunit ribosomal protein L1 [K02863]
* rplJ (ACI3DM_07625): large subunit ribosomal protein L10 [K02864]
* rplK (ACI3DM_07585): large subunit ribosomal protein L11 [K02867]
* rplM (ACI3DM_09075): 50S ribosomal protein L13 [K02871]
* rplN (ACI3DM_08135): large subunit ribosomal protein L14 [K02874]
* rplO (ACI3DM_08180): large subunit ribosomal protein L15 [K02876]
* rplP (ACI3DM_08120): large subunit ribosomal protein L16 [K02878]
* ACI3DM_08235: bL17 family ribosomal protein [K02879]
* rplR (ACI3DM_08165): large subunit ribosomal protein L18 [K02881]
* rplT (ACI3DM_01165): large subunit ribosomal protein L20 [K02887]
* rplU (ACI3DM_12680): large subunit ribosomal protein L21 [K02888]
* rplV (ACI3DM_08110): large subunit ribosomal protein L22 [K02890]
* rplW (ACI3DM_08095): large subunit ribosomal protein L23 [K02892]
* rplX (ACI3DM_08140): large subunit ribosomal protein L24 [K02895]
* ACI3DM_12325: 50S ribosomal protein L25 [K02897]
* rpmA (ACI3DM_12670): large subunit ribosomal protein L27 [K02899]
* rpmB (ACI3DM_11270): large subunit ribosomal protein L28 [K02902]
* rpmC (ACI3DM_08125): large subunit ribosomal protein L29 [K02904]
* rplC (ACI3DM_08085): large subunit ribosomal protein L3 [K02906]
* rpmD (ACI3DM_08175): large subunit ribosomal protein L30 [K02907]
* rpmE (ACI3DM_01860): large subunit ribosomal protein L31 [K02909]
* rpmF (ACI3DM_11645): large subunit ribosomal protein L32 [K02911]
* rpmG (ACI3DM_07570): large subunit ribosomal protein L33 [K02913]
* rpmH (ACI3DM_06290): large subunit ribosomal protein L34 [K02914]
* rpmI (ACI3DM_01170): large subunit ribosomal protein L35 [K02916]
* rpmJ (ACI3DM_08210): large subunit ribosomal protein L36 [K02919]
* rplE (ACI3DM_08145): large subunit ribosomal protein L5 [K02931]
* rplL (ACI3DM_07630): large subunit ribosomal protein L7/L12 [K02935]
* rplI (ACI3DM_07360): large subunit ribosomal protein L9 [K02939]
* rpsK (ACI3DM_08220): small subunit ribosomal protein S11 [K02948]
* rpsL (ACI3DM_07670): small subunit ribosomal protein S12 [K02950]
* rpsM (ACI3DM_08215): small subunit ribosomal protein S13 [K02952]
* rpsO (ACI3DM_10635): small subunit ribosomal protein S15 [K02956]
* rpsP (ACI3DM_13070): small subunit ribosomal protein S16 [K02959]
* rpsQ (ACI3DM_08130): small subunit ribosomal protein S17 [K02961]
* rpsR (ACI3DM_04900): small subunit ribosomal protein S18 [K02963]
* rpsS (ACI3DM_08105): small subunit ribosomal protein S19 [K02965]
* rpsB (ACI3DM_00645): small subunit ribosomal protein S2 [K02967]
* rpsT (ACI3DM_10555): 30S ribosomal protein S20 [K02968]
* rpsU (ACI3DM_10790): small subunit ribosomal protein S21 [K02970]
* rpsC (ACI3DM_08115): small subunit ribosomal protein S3 [K02982]
* rpsD (ACI3DM_08225): small subunit ribosomal protein S4 [K02986]
* rpsE (ACI3DM_08170): small subunit ribosomal protein S5 [K02988]
* rpsF (ACI3DM_04910): small subunit ribosomal protein S6 [K02990]
* rpsG (ACI3DM_07675): small subunit ribosomal protein S7 [K02992]
* rpsH (ACI3DM_08155): small subunit ribosomal protein S8 [K02994]
* rpsI (ACI3DM_09080): small subunit ribosomal protein S9 [K02996]
